Fatty Acid Metabolism in Magnetofaba australis IT 1
Subsystem of EMBL GEMs Magnetofaba australis IT 1, a genome-scale metabolic model of Magnetofaba australis IT 1. It holds 4 reactions.
The model file names no subsystems; reactions are grouped by the subsystem or pathway that their identifiers have in BiGG, VMH, KEGG or MetaCyc, so a group may be only a fragment of its pathway.

reaction | equation | compartment | EC | gene rule | PMID
FAO10 | ATP + 9 CoA + 7 FAD + 8 H2O + 8 NAD+ + Octadecenoate (n-C18:1) -> 9 Acetyl-CoA + AMP + 7 FADH2 + 8 H+ + 8 NADH + Diphosphate | cytosol | - | - | -
PLIPA1E160 | H2O + Phosphatidylethanolamine (dihexadecanoyl, n-C16:0) -> 2-Acyl-sn-glycero-3-phosphoethanolamine (n-C16:0) + H+ + Hexadecanoate (n-C16:0) | cytosol | 3.1.1.32 | - | -
PLIPA1E180 | H2O + Phosphatidylethanolamine (dioctadecanoyl, n-C18:0) -> 2-Acyl-sn-glycero-3-phosphoethanolamine (n-C18:0) + H+ + Octadecanoate (n-C18:0) | cytosol | 3.1.1.32 | - | -
FAS200 | 3 H+ + Malonyl-CoA + 2 NADPH + Octadecanoate (n-C18:0) -> CO2 + CoA + H2O + 2 NADP+ + Arachidic acid | cytosol | - | - | -